Nutrient uptake > nitrogen assimilation > nitrate uptake system > signalling factor (NRG2)
Ceratophyllum demersum, MapMan bin assignment (PLAZA 5.0)

Identifier: 25.1.2.2
Parent bin: Nutrient uptake > nitrogen assimilation > nitrate uptake system

Genes assigned to this bin (2):
- CDE11G1168
- CDE09G1039
